Coenzyme F420 biosynthesis in Micromonospora endolithica

Class: Cofactor biosynthesis. Proteins placed by automatic annotation (unreviewed entries).

Member: phosphoenolpyruvate guanylyltransferase (EC 2.7.7.105). Genes: cofC (D7223_07700, A0A3A9ZM28)
  phosphoenolpyruvate + GTP + H(+) = enolpyruvoyl-2-diphospho-5'-guanosine + diphosphate [RHEA:30519]
